# Phytohormone action > signalling peptides > NCRP (non-cysteine-rich-peptide) category > CLE-TDIF-peptide activity

Organism: Solanum lycopersicum
Source: MapMan bin assignment (MapMan store resource 539)

Phytohormone action > signalling peptides > NCRP (non-cysteine-rich-peptide) category > CLE-TDIF-peptide activity > TDIF-precursor polypeptide (3):
Solyc05g053630, Solyc09g061410, Solyc09g091810

Identifier: 11.10.1.9
Parent bin: Phytohormone action > signalling peptides > NCRP (non-cysteine-rich-peptide) category
Child terms with annotated genes: Phytohormone action > signalling peptides > NCRP (non-cysteine-rich-peptide) category > CLE-TDIF-peptide activity > TDIF-precursor polypeptide (3)
